Lipoprotein biosynthesis (N-acyl transfer) in Mucilaginibacter ginsenosidivorax

Class: Protein modification. Proteins placed by automatic annotation (unreviewed entries).

Member: apolipoprotein N-acyltransferase (EC 2.3.1.269). Genes: lnt (FSB76_13725, A0A5B8W004)
  N-terminal S-1,2-diacyl-sn-glyceryl-L-cysteinyl-[lipoprotein] + a glycerophospholipid = N-acyl-S-1,2-diacyl-sn-glyceryl-L-cysteinyl-[lipoprotein] + a 2-acyl-sn-glycero-3-phospholipid + H(+) [RHEA:48228]
